Glycogen biosynthesis in Amycolatopsis balhimycina DSM 5908

Class: Glycan biosynthesis. Proteins placed by automatic annotation (unreviewed entries).

Member: glucose-1-phosphate adenylyltransferase (EC 2.7.7.27). Genes: glgC (DMA12_26700, A0A428WC99)
  alpha-D-glucose 1-phosphate + ATP + H(+) = ADP-alpha-D-glucose + diphosphate [RHEA:12120]
Member: maltokinase (EC 2.7.1.175). Genes: DMA12_39845 (A0A428W0K9)
  D-maltose + ATP = alpha-maltose 1-phosphate + ADP + H(+) [RHEA:31915]
Other members. Genes: glgB (DMA12_39850, A0A428W0H2)
